Organism: Olea europaea
Source: MapMan bin assignment (PLAZA 5.0)

Protein (2):
Oeu004743.1, Oeu043712.2

TON1-TRM-PP2A (TTP) band formation complex (18):
Oeu010777.1 Oeu013602.1 Oeu017182.1 Oeu020243.1 Oeu020342.2 Oeu030611.2 Oeu032098.1 Oeu033398.1 Oeu033927.2 Oeu041509.1 Oeu041894.1 Oeu044779.2 Oeu044881.3 Oeu055063.1 Oeu057248.1 Oeu060710.1 Oeu062168.1 Oeu062899.1

Mitosis division plane protein (1):
Oeu017487.1

Orientation regulator (3):
Oeu015449.1, Oeu015450.1, Oeu017344.1

Motor protein (3):
Oeu007616.1 Oeu013858.2 Oeu062622.1

MapMan bin: Cell cycle organisation > cytokinesis > preprophase microtubule organization
Identifier: 13.4.1
Parent bin: Cell cycle organisation > cytokinesis
Child terms with annotated genes: Cell cycle organisation > cytokinesis > preprophase microtubule organization > microtubule-associated protein (MOR1) (2); Cell cycle organisation > cytokinesis > preprophase microtubule organization > TON1-TRM-PP2A (TTP) preprophase band formation complex (18); Cell cycle organisation > cytokinesis > preprophase microtubule organization > mitosis division plane protein (TAN1) (1); Cell cycle organisation > cytokinesis > preprophase microtubule organization > microtubule orientation regulator (CLASP) (3); Cell cycle organisation > cytokinesis > preprophase microtubule organization > microtubule-based motor protein (Kinesin-14) (3)
